A KEGG organism pathway
Organism: Vanessa cardui (painted lady) (Eukaryotes > Animals > Insects > Lepidoptera)
Genes are placed on KEGG's reference pathway by orthology. The organism may not use every step.

## Genes
LOC124543187 (124543187): V-type proton ATPase 116 kDa subunit a 1-like [K02154]
LOC124532209 (124532209): V-type proton ATPase 116 kDa subunit a 1 isoform X1 [K02154]
LOC124532312 (124532312): V-type proton ATPase 116 kDa subunit a 1-like [K02154]
Vha100-2 (124532500): V-type proton ATPase 116 kDa subunit a 1 [K02154]
VhaAC39-1 (124531012): V-type proton ATPase subunit d [K02146]
VhaSFD (124536648): V-type proton ATPase subunit H isoform X1 [K02144]
VhaAC45 (124541438): V-type proton ATPase subunit S1 [K03662]
124541501: uncharacterized protein LOC124541501 [K03662]
VATPc (124544017): V-type proton ATPase 16 kDa proteolipid subunit c [K02155]
VhaPPA1-1 (124530327): V-type proton ATPase 21 kDa proteolipid subunit c'' [K03661]
Rbcn-3A (124534553): dmX-like protein 2 [K24155]
LOC124541249 (124541249): WD repeat-containing protein 7 isoform X1 [K24738]
mtd (124535201): oxidation resistance protein 1 isoform X1 [K25442]
CtsB (124529918): cathepsin B [K01363; EC 3.4.22.1]
CatD (124543734): lysosomal aspartic protease [K01379; EC 3.4.23.5]
124530976: procathepsin L-like [K01373; EC 3.4.22.41]
LOC124535384 (124535384): cathepsin F-like [K01373; EC 3.4.22.41]
LOC124530977 (124530977): thiol protease aleurain-like [K01366; EC 3.4.22.16]
Bcp (124543625): cathepsin L-like isoform X1 [K01365; EC 3.4.22.15]
124543628: procathepsin L-like [K01365; EC 3.4.22.15]
LOC124543629 (124543629): cathepsin L-like [K01365; EC 3.4.22.15]
LOC124543631 (124543631): procathepsin L-like [K01365; EC 3.4.22.15]
124543850: cathepsin L-like [K01365; EC 3.4.22.15]
124537823: cathepsin O-like [K01374; EC 3.4.22.42]
LOC124536550 (124536550): lysosomal alpha-glucosidase-like [K12316; EC 3.2.1.20]
LOC124534876 (124534876): sucrase-isomaltase, intestinal-like [K12316; EC 3.2.1.20]
124544159: lysosomal acid glucosylceramidase-like [K01201; EC 3.2.1.45]
124532881: lysosomal acid glucosylceramidase-like [K01201; EC 3.2.1.45]
124533106: lysosomal acid glucosylceramidase-like [K01201; EC 3.2.1.45]
124537942: alpha-N-acetylgalactosaminidase [K01204; EC 3.2.1.49]
Naglu (124537870): alpha-N-acetylglucosaminidase [K01205; EC 3.2.1.50]
124534319: beta-glucuronidase [K01195; EC 3.2.1.31]
Fuca (124533368): alpha-L-fucosidase [K01206; EC 3.2.1.51]
124537610: beta-hexosaminidase subunit beta-like [K12373; EC 3.2.1.52]
Hexo1 (124531848): chitooligosaccharidolytic beta-N-acetylglucosaminidase [K12373; EC 3.2.1.52]
Hexo2 (124536361): chitooligosaccharidolytic beta-N-acetylglucosaminidase [K12373; EC 3.2.1.52]
beta-Man (124538626): beta-mannosidase isoform X1 [K01192; EC 3.2.1.25]
LOC124541866 (124541866): lysosomal alpha-mannosidase-like [K12311; EC 3.2.1.24]
LOC124542087 (124542087): lysosomal alpha-mannosidase-like [K12311; EC 3.2.1.24]
LOC124542090 (124542090): lysosomal alpha-mannosidase-like [K12311; EC 3.2.1.24]
124544137: arylsulfatase J isoform X1 [K01135; EC 3.1.6.12]
124532494: arylsulfatase B-like [K01135; EC 3.1.6.12]
124532615: arylsulfatase J-like [K01135; EC 3.1.6.12]
LOC124532740 (124532740): N-acetylglucosamine-6-sulfatase-like [K01137; EC 3.1.6.14]
Ids (124544190): iduronate 2-sulfatase [K01136; EC 3.1.6.13]
Sgsh (124544563): N-sulphoglucosamine sulphohydrolase [K01565; EC 3.10.1.1]
LOC124537465 (124537465): lipase 3-like [K01052; EC 3.1.1.13]
LOC124537855 (124537855): lipase 1-like [K01052; EC 3.1.1.13]
LOC124538027 (124538027): gastric triacylglycerol lipase-like [K01052; EC 3.1.1.13]
LOC124543443 (124543443): lipase 3-like [K01052; EC 3.1.1.13]
LOC124532487 (124532487): lipase 1-like [K01052; EC 3.1.1.13]
LOC124534118 (124534118): lipase 1-like [K01052; EC 3.1.1.13]
LOC124534302 (124534302): lipase 3-like [K01052; EC 3.1.1.13]
LOC124541406 (124541406): lipase 1-like [K01052; EC 3.1.1.13]
LOC124531367 (124531367): phospholipase A2 group XV-like [K06129; EC 3.1.1.5]
DNaseII (124535805): deoxyribonuclease-2-alpha [K01158; EC 3.1.22.1]
124537197: lysosomal acid phosphatase-like [K14410; EC 3.1.3.2]
124542944: prostatic acid phosphatase-like [K14410; EC 3.1.3.2]
124542945: prostatic acid phosphatase-like [K14410; EC 3.1.3.2]
124537941: venom acid phosphatase Acph-1-like [K14410; EC 3.1.3.2]
124530804: venom acid phosphatase Acph-1-like [K14410; EC 3.1.3.2]
LOC124532438 (124532438): sphingomyelin phosphodiesterase-like [K12350; EC 3.1.4.12]
LOC124534382 (124534382): sphingomyelin phosphodiesterase isoform X1 [K12350; EC 3.1.4.12]
124544089: N(4)-(Beta-N-acetylglucosaminyl)-L-asparaginase [K01444; EC 3.5.1.26]
Sap-r (124531671): prosaposin [K12382]
Ppt2 (124531415): lysosomal thioesterase PPT2 homolog [K01074; EC 3.1.2.22]
Ppt1 (124536473): palmitoyl-protein thioesterase 1 [K01074; EC 3.1.2.22]
LOC124530883 (124530883): lysosome-associated membrane glycoprotein 1-like [K06528]
LOC124533359 (124533359): uncharacterized protein LOC124533359 [K06497]
LOC124533439 (124533439): CD63 antigen-like isoform X1 [K06497]
LOC124533487 (124533487): leukocyte surface antigen CD53-like [K06497]
LOC124533488 (124533488): tetraspanin-4-like [K06497]
LOC124533489 (124533489): CD63 antigen-like [K06497]
LOC124535649 (124535649): 23 kDa integral membrane protein-like [K06497]
LOC124535751 (124535751): 23 kDa integral membrane protein-like [K06497]
LOC124535802 (124535802): 23 kDa integral membrane protein-like [K06497]
LOC124533639 (124533639): CD63 antigen-like [K06497]
Npc1a (124536773): NPC intracellular cholesterol transporter 1 isoform X1 [K12385]
124535801: NPC intracellular cholesterol transporter 1 homolog 1b-like [K12385]
124538375: NPC intracellular cholesterol transporter 2-like [K13443]
124538376: NPC intracellular cholesterol transporter 2-like [K13443]
124532888: uncharacterized protein LOC124532888 [K13443]
124533127: uncharacterized protein LOC124533127 [K13443]
124535790: ecdysteroid-regulated 16 kDa protein-like [K13443]
Ctns (124530355): cystinosin homolog [K12386]
Picot (124534013): putative inorganic phosphate cotransporter isoform X1 [K12301]
LOC124534311 (124534311): sialin [K12301]
LOC124534337 (124534337): putative inorganic phosphate cotransporter [K12301]
124534227: lysosomal-associated transmembrane protein 4A isoform X1 [K12387]
Cln7 (124543681): major facilitator superfamily domain-containing protein 8 [K12307]
Hgsnat (124544289): heparan-alpha-glucosaminide N-acetyltransferase [K10532; EC 2.3.1.78]
LOC124540073 (124540073): heparan-alpha-glucosaminide N-acetyltransferase-like [K10532; EC 2.3.1.78]
124530740: formylglycine-generating enzyme [K13444; EC 1.8.3.7]
Chc (124532942): clathrin heavy chain isoform X1 [K04646]
AP-1gamma (124533820): AP-1 complex subunit gamma-1 [K12391]
AP-1-2beta (124532834): AP-1 complex subunit beta-1 isoform X1 [K12392]
AP-1mu (124537927): AP-1 complex subunit mu-1 [K12393]
AP-1sigma (124535348): AP-1 complex subunit sigma-2 isoform X1 [K12394]
garnet (124542484): AP-3 complex subunit delta [K12396]
rb (124534637): AP-3 complex subunit beta-2 [K12397]
carmine (124540441): AP-3 complex subunit mu-1 [K12398]
or (124541068): AP-3 complex subunit sigma-1 [K12399]
Gga (124534338): ADP-ribosylation factor-binding protein GGA3 [K12404]
124536780: lipopolysaccharide-induced tumor necrosis factor-alpha factor homolog [K19363]
124538575: lipopolysaccharide-induced tumor necrosis factor-alpha factor-like [K19363]
124544147: lipopolysaccharide-induced tumor necrosis factor-alpha factor homolog [K19363]
124544148: lipopolysaccharide-induced tumor necrosis factor-alpha factor-like [K19363]
124543259: LITAF domain-containing protein [K19363]

This pathway is Lysosome - Vanessa cardui (painted lady).
KEGG pathway vcd04142
Class: Cellular Processes > Transport and catabolism
